Pathway: Arginine biosynthesis - Eremothecium gossypii
KEGG pathway ago00220
Organism: Eremothecium gossypii (Eukaryotes > Fungi > Ascomycetes > Saccharomycetes)
The steps and any description are KEGG's general ones. This genome's genes are matched to them by orthology.
Class: Metabolism > Amino acid metabolism

Ornithine biosynthesis, glutamate => ornithine (module M00028, complete in this genome):
Step 1: L-Glutamate => N-Acetyl-L-glutamate. Acetyl-CoA + L-Glutamate <=> CoA + N-Acetyl-L-glutamate (R00259, EC 2.3.1.1). Catalysed by amino-acid N-acetyltransferase: AGOS_ADR120C; glutamate N-acetyltransferase / amino-acid N-acetyltransferase: AGOS_ADR138C.
Step 2: N-Acetyl-L-glutamate => N-Acetyl-L-glutamate 5-phosphate. ATP + N-Acetyl-L-glutamate <=> ADP + N-Acetyl-L-glutamate 5-phosphate (R02649, EC 2.7.2.8). Catalysed by N-acetyl-gamma-glutamyl-phosphate reductase / acetylglutamate kinase: AGOS_ADL062W.
Step 3: N-Acetyl-L-glutamate 5-phosphate => N-Acetyl-L-glutamate 5-semialdehyde. N-Acetyl-L-glutamate 5-semialdehyde + Orthophosphate + NADP+ <=> N-Acetyl-L-glutamate 5-phosphate + NADPH + H+ (R03443, EC 1.2.1.38). Catalysed by N-acetyl-gamma-glutamyl-phosphate reductase / acetylglutamate kinase: AGOS_ADL062W.
Step 4: N-Acetyl-L-glutamate 5-semialdehyde => N-Acetylornithine. N-Acetylornithine + 2-Oxoglutarate <=> N-Acetyl-L-glutamate 5-semialdehyde + L-Glutamate (R02283, EC 2.6.1.11). Catalysed by acetylornithine aminotransferase: AGOS_ADL191W.
Step 5: N-Acetylornithine <=> L-Ornithine. N-Acetylornithine + L-Glutamate <=> L-Ornithine + N-Acetyl-L-glutamate (R02282, EC 2.3.1.35). Catalysed by glutamate N-acetyltransferase / amino-acid N-acetyltransferase: AGOS_ADR138C.

Arginine biosynthesis, ornithine => arginine (module M00844, complete in this genome):
Step 1: Carbamoyl phosphate + L-Ornithine => L-Citrulline. Carbamoyl phosphate + L-Ornithine <=> Orthophosphate + L-Citrulline (R01398, EC 2.1.3.3). Catalysed by ornithine carbamoyltransferase: AGOS_AFR098W.
Step 2: L-Citrulline + L-Aspartate => N-(L-Arginino)succinate. ATP + L-Citrulline + L-Aspartate <=> AMP + Diphosphate + N-(L-Arginino)succinate (R01954, EC 6.3.4.5). Catalysed by argininosuccinate synthase: AGOS_AER230C.
Step 3: N-(L-Arginino)succinate => L-Arginine + Fumarate. N-(L-Arginino)succinate <=> Fumarate + L-Arginine (R01086, EC 4.3.2.1). Catalysed by argininosuccinate lyase: AGOS_AEL019W.

Further reactions:
* Ammonia => L-Glutamine. ATP + L-Glutamate + Ammonia <=> ADP + Orthophosphate + L-Glutamine (R00253, EC 6.3.1.2). Catalysed by glutamine synthetase: AGOS_ACR182C.
* L-Arginine => L-Ornithine + Urea. L-Arginine + H2O <=> L-Ornithine + Urea (R00551, EC 3.5.3.1). Catalysed by arginase: AGOS_AGR225C.
* L-Glutamate <=> Ammonia. L-Glutamate + NAD+ + H2O <=> 2-Oxoglutarate + Ammonia + NADH + H+ (R00243, EC 1.4.1.2). Catalysed by glutamate dehydrogenase: AGOS_AGL040C.
* Urea <=> Urea-1-carboxylate. ATP + Urea + HCO3- <=> ADP + Orthophosphate + Urea-1-carboxylate (R00774, EC 6.3.4.6). Catalysed by urea carboxylase / allophanate hydrolase: AGOS_ADR051C.
* Urea-1-carboxylate => CO2. Urea-1-carboxylate + H2O <=> 2 CO2 + 2 Ammonia (R00005, EC 3.5.1.54). Catalysed by urea carboxylase / allophanate hydrolase: AGOS_ADR051C.
* 2-Oxoglutarate => L-Glutamate. L-Alanine + 2-Oxoglutarate <=> Pyruvate + L-Glutamate (R00258, EC 2.6.1.2). Catalysed by alanine transaminase: AGOS_AGR085W.
* 2-Oxoglutarate => L-Glutamate. L-Aspartate + 2-Oxoglutarate <=> Oxaloacetate + L-Glutamate (R00355, EC 2.6.1.1). Catalysed by aspartate aminotransferase, cytoplasmic: AGOS_AFR211C; aspartate aminotransferase, mitochondrial: AGOS_ABL038W.

Modules complete in this genome:
* Ornithine biosynthesis, glutamate => ornithine (M00028)
* Arginine biosynthesis, ornithine => arginine (M00844)
